Methane metabolism - Torulaspora globosa
KEGG pathway tgb00680
Organism: Torulaspora globosa (Eukaryotes > Fungi > Ascomycetes > Saccharomycetes)
Projected from a reference pathway through KEGG orthologs, so not all of it need apply to this organism.
Class: Metabolism > Energy metabolism

Methane is metabolized principally by methanotrophs and methanogens in the global carbon cycle. Methanotrophs consume methane as the only source of carbon, while methanogens produce methane as a metabolic byproduct. Methylotrophs, which are microorganisms that can obtain energy for growth by oxidizing one-carbon compounds, such as methanol and methane, are situated between methanotrophs and methanogens. Methanogens can obtain energy for growth by converting a limited number of substrates to methane under anaerobic conditions. Three types of methanogenic pathways are known: CO2 to methane, methanol to methane, and acetate to methane. Methanogens use 2-mercaptoethanesulfonate (CoM; coenzyme M) as the terminal methyl carrier in methanogenesis and have four enzymes for CoM biosynthesis. Coenzyme B-Coenzyme M heterodisulfide reductase (Hdr), requiring for the final reaction steps of methanogenic pathway, is divided into two types: cytoplasmic HdrABC in most methanogens and membrane-bound HdrED in Methanosarcina species. In methanotrophs and methyltrophs methane is oxidized to form formaldehyde, which is at the diverging point for further oxidation to CO2 for energy source and assimilation for biosynthesis. There are three pathways that convert formaldehyde to C2 or C3 compounds: serine pathway, ribulose monophosphate pathway, and xylulose monophosphate pathway. The first two pathways are found in prokaryotes and the third is found in yeast. As a special case of methylotrophs, various amines can be used as carbon sources in trimethylamine metabolism.

Serine biosynthesis, glycerate-3P => serine (module M00020, complete in this genome):
1. 3-Phospho-D-glycerate => 3-Phosphonooxypyruvate. 3-Phospho-D-glycerate + NAD+ <=> 3-Phosphonooxypyruvate + NADH + H+ (R01513, EC 1.1.1.95). Catalysed by D-3-phosphoglycerate dehydrogenase / 2-oxoglutarate reductase: HG536_0C05230.
2. 3-Phosphonooxypyruvate => O-Phospho-L-serine. O-Phospho-L-serine + 2-Oxoglutarate <=> 3-Phosphonooxypyruvate + L-Glutamate (R04173, EC 2.6.1.52). Catalysed by phosphoserine aminotransferase: HG536_0H03970.
3. O-Phospho-L-serine => L-Serine. O-Phospho-L-serine + H2O <=> L-Serine + Orthophosphate (R00582, EC 3.1.3.3). Catalysed by phosphoserine phosphatase: HG536_0E05140.

Formaldehyde assimilation, xylulose monophosphate pathway (module M00344, partly present):
1. Formaldehyde => Glycerone. Reaction R01440. No gene is listed for this step.
2. Glycerone => Glycerone phosphate. ATP + Glycerone <=> ADP + Glycerone phosphate (R01011, EC 2.7.1.29). Catalysed by triose/dihydroxyacetone kinase / FAD-AMP lyase (cyclizing): HG536_0C05950.
3. Glycerone phosphate <=> D-Fructose 1,6-bisphosphate. D-Fructose 1,6-bisphosphate <=> Glycerone phosphate + D-Glyceraldehyde 3-phosphate (R01068, EC 4.1.2.13). Catalysed by fructose-bisphosphate aldolase, class II: HG536_0G01100.
4. D-Fructose 1,6-bisphosphate => D-Fructose 6-phosphate. D-Fructose 1,6-bisphosphate + H2O <=> D-Fructose 6-phosphate + Orthophosphate (R00762, EC 3.1.3.11). Catalysed by fructose-1,6-bisphosphatase I: HG536_0E01460.

Further reactions:
- Glycine => L-Serine. 5,10-Methylenetetrahydrofolate + Glycine + H2O <=> Tetrahydrofolate + L-Serine (R00945, EC 2.1.2.1). Catalysed by glycine hydroxymethyltransferase: HG536_0B06640, HG536_0F02210.
- 2-Phospho-D-glycerate <=> Phosphoenolpyruvate. 2-Phospho-D-glycerate <=> Phosphoenolpyruvate + H2O (R00658, EC 4.2.1.11). Catalysed by enolase 1/2/3: HG536_0A00840.
- Acetate <=> Acetyl-CoA. ATP + Acetate + CoA <=> AMP + Diphosphate + Acetyl-CoA (R00235, EC 6.2.1.1). Catalysed by acetyl-CoA synthetase: HG536_0C00890, HG536_0F04580.
- D-Fructose 6-phosphate => D-Fructose 1,6-bisphosphate. ATP + D-Fructose 6-phosphate <=> ADP + D-Fructose 1,6-bisphosphate (R00756, EC 2.7.1.11). Catalysed by 6-phosphofructokinase 1: HG536_0A01070, HG536_0A08750.
- L-Serine => 5,10-Methylenetetrahydromethanopterin. L-Serine + 5,6,7,8-Tetrahydromethanopterin <=> 5,10-Methylenetetrahydromethanopterin + Glycine + H2O (R09099, EC 2.1.2.1). Catalysed by glycine hydroxymethyltransferase: HG536_0B06640, HG536_0F02210.
- 2-Phospho-D-glycerate <=> 3-Phospho-D-glycerate (R01518, EC 5.4.2.11). Catalysed by 2,3-bisphosphoglycerate-dependent phosphoglycerate mutase: HG536_0E03800, HG536_0G02730.
- S-(Hydroxymethyl)glutathione => S-Formylglutathione. S-(Hydroxymethyl)glutathione + NAD+ <=> S-Formylglutathione + NADH + H+ (R06983, EC 1.1.1.284). Catalysed by S-(hydroxymethyl)glutathione dehydrogenase / alcohol dehydrogenase: HG536_0B05250.
- S-Formylglutathione => Formate. S-Formylglutathione + H2O <=> Formate + Glutathione (R00527, EC 3.1.2.12). Catalysed by S-formylglutathione hydrolase: HG536_0F01900.

Modules complete in this genome:
- Serine biosynthesis, glycerate-3P => serine (M00020)
